NAD metabolism in Enterococcus faecalis ERR1204022
Subsystem of AGORA2 Enterococcus faecalis ERR1204022, a genome-scale metabolic model of Enterococcus faecalis ERR1204022, version 2.01. It holds 11 reactions and 9 genes.

1. NAD Kinase (NADK), EC 2.7.1.23
   ATP + NAD+ => ADP + H+ + NADP+  (cytosol)
   Genes: ERR1204022.contigs.RAST.CDS.2273
   Rhea 18632; KEGG R00104; MetaNetX MNXR101882

2. NAD kinase (dTTP) (NADK2), EC 2.7.1.23
   dTTP + NAD+ => dTDP + H+ + NADP+  (cytosol)
   Genes: ERR1204022.contigs.RAST.CDS.2273
   MetaNetX MNXR94325

3. NADH peroxidase (NPR)
   Hydrogen peroxide + H+ + NADH => 2 H2O + NAD+  (cytosol)
   Genes: ERR1204022.contigs.RAST.CDS.2803

4. Purine-Nucleoside Phosphorylase (PNP), EC 2.4.2.-, 2.4.2.1
   phosphate + N-Ribosylnicotinamide <=> H+ + Nicotinamide + alpha-D-Ribose 1-phosphate  (cytosol)
   Genes: (ERR1204022.contigs.RAST.CDS.760 or ERR1204022.contigs.RAST.CDS.761) or ERR1204022.contigs.RAST.CDS.760
   KEGG R02294; MetaNetX MNXR103048

5. nicotinamidase (NNAM), EC 3.5.1.19
   H2O + Nicotinamide => Nicotinate + Ammonium  (cytosol)
   Genes: ERR1204022.contigs.RAST.CDS.1059
   MetaNetX MNXR83458

6. NAPRTase (NAPRT), EC 2.4.2.11
   H+ + Nicotinate + 5-Phospho-alpha-D-ribose 1-diphosphate => Nicotinate D-ribonucleotide + Diphosphate  (cytosol)
   Genes: ERR1204022.contigs.RAST.CDS.2312
   MetaNetX MNXR101910

7. Nicotinate-Nucleotide Adenylyltransferase (NNATr), EC 2.7.7.1, 2.7.7.18
   ATP + H+ + Nicotinate D-ribonucleotide => Deamino-NAD+ + Diphosphate  (cytosol)
   Genes: ERR1204022.contigs.RAST.CDS.420
   Rhea 22863; KEGG R03005; MetaNetX MNXR101978

8. NAD synthase (nh3) (NADS1), EC 6.3.1.5, 6.3.5.1
   ATP + Deamino-NAD+ + Ammonium => AMP + H+ + NAD+ + Diphosphate  (cytosol)
   Genes: ERR1204022.contigs.RAST.CDS.2313
   Rhea 21191; KEGG R00189; MetaNetX MNXR101897

9. Nicotinate-nucleotide dimethylbenzimidazole phosphoribosyltransferase (NNDMBRT), EC 2.4.2.21
   5,6-Dimethylbenzimidazole + Nicotinate D-ribonucleotide => N1-(5-Phospho-alpha-D-ribosyl)-5,6-dimethylbenzimidazole + H+ + Nicotinate  (cytosol)
   MetaNetX MNXR3837

10. nucleotide phosphatase (NP1_r), EC 2.4.2.1
   H+ + Nicotinate + alpha-D-Ribose 1-phosphate <=> Nicotinate D-ribonucleoside + phosphate  (cytosol)
   Genes: ERR1204022.contigs.RAST.CDS.760 or ERR1204022.contigs.RAST.CDS.761
   MetaNetX MNXR3856

11. Nicotinate D-Ribonucleotide Phosphohydrolase (NT5C), EC 3.1.3.-, 3.1.3.5
   H2O + Nicotinate D-ribonucleotide => Nicotinate D-ribonucleoside + phosphate  (cytosol)
   Genes: ERR1204022.contigs.RAST.CDS.348
   Rhea 30938; KEGG R03346; MetaNetX MNXR102027

Genes: ERR1204022.contigs.RAST.CDS.2273, ERR1204022.contigs.RAST.CDS.2313, ERR1204022.contigs.RAST.CDS.2312, ERR1204022.contigs.RAST.CDS.1059, ERR1204022.contigs.RAST.CDS.420, ERR1204022.contigs.RAST.CDS.760, ERR1204022.contigs.RAST.CDS.761, ERR1204022.contigs.RAST.CDS.2803, ERR1204022.contigs.RAST.CDS.348